Organism: Serratia odorifera DSM 4582. Proteins placed by automatic annotation (unreviewed entries).

Sub-pathway: D-glycero-alpha-D-manno-heptose 7-phosphate and D-glycero-beta-D-manno-heptose 7-phosphate from sedoheptulose 7-phosphate
Step 1 of 1: D-sedoheptulose-7-phosphate isomerase (EC 5.3.1.28). Genes: gmhA (HMPREF0758_0334, D4DWN4)
  2 D-sedoheptulose 7-phosphate = D-glycero-alpha-D-manno-heptose 7-phosphate + D-glycero-beta-D-manno-heptose 7-phosphate [RHEA:27489]

Pathway: D-glycero-D-manno-heptose 7-phosphate biosynthesis (carbohydrate biosynthesis) in Serratia odorifera DSM 4582.
